L-valine degradation in Bugula neritina

Class: Amino-acid degradation. Proteins placed by automatic annotation (unreviewed entries).

Member: 3-hydroxyisobutyryl-CoA hydrolase (EC 3.1.2.4). Genes: EB796_021565 (A0A7J7J203), EB796_005931 (A0A7J7KBV2), EB796_004467 (A0A7J7KF04)
  3-hydroxy-2-methylpropanoyl-CoA + H2O = 3-hydroxy-2-methylpropanoate + CoA + H(+) [RHEA:20888]
